A KEGG organism pathway
Organism: Legionella lytica (Prokaryotes > Bacteria > other Gammaproteobacteria > Legionella)
The steps and any description are KEGG's general ones. This genome's genes are matched to them by orthology.

[Reaction sequence 1 (genes listed for only part of it)]
1. L-Methionine => S-Adenosyl-L-methionine. Orthophosphate + Diphosphate + S-Adenosyl-L-methionine <=> ATP + L-Methionine + H2O (R00177, EC 2.5.1.6). Catalysed by S-adenosylmethionine synthetase: J2N86_11790.
2. S-Adenosyl-L-methionine => S-Adenosyl-L-homocysteine. Reaction R04858. No gene is listed for this step.
3. S-Adenosyl-L-homocysteine => L-Homocysteine. S-Adenosyl-L-homocysteine + H2O <=> Adenosine + L-Homocysteine (R00192, EC 3.13.2.1). Catalysed by adenosylhomocysteinase: J2N86_11785.
4. L-Serine + L-Homocysteine => L-Cystathionine. Reaction R01290. No gene is listed for this step.

[Further reactions]
- 5'-Methylthioadenosine => S-Methyl-5-thio-D-ribose 1-phosphate. 5'-Methylthioadenosine + Orthophosphate <=> Adenine + S-Methyl-5-thio-D-ribose 1-phosphate (R01402, EC 2.4.2.28). Catalysed by purine-nucleoside/S-methyl-5'-thioadenosine phosphorylase / adenosine deaminase: pgeF (J2N86_07185).
- L-Aspartate => 4-Phospho-L-aspartate. ATP + L-Aspartate <=> ADP + 4-Phospho-L-aspartate (R00480, EC 2.7.2.4). Catalysed by bifunctional diaminopimelate decarboxylase / aspartate kinase: J2N86_06795.
- 4-Phospho-L-aspartate => L-Aspartate 4-semialdehyde. L-Aspartate 4-semialdehyde + Orthophosphate + NADP+ <=> 4-Phospho-L-aspartate + NADPH + H+ (R02291, EC 1.2.1.11). Catalysed by aspartate-semialdehyde dehydrogenase: J2N86_04510.
- L-Cystathionine => L-Homocysteine. L-Cystathionine + H2O <=> L-Homocysteine + Ammonia + Pyruvate (R01286, EC 4.4.1.13). Catalysed by cysteine-S-conjugate beta-lyase: J2N86_05410.
- O-Acetyl-L-serine + Hydrogen sulfide => L-Cysteine. O-Acetyl-L-serine + Hydrogen sulfide <=> L-Cysteine + Acetate (R00897, EC 2.5.1.47). Catalysed by cysteine synthase: J2N86_00385.
- (S)-2-Aminobutanoate => gamma-L-Glutamyl-L-2-aminobutyrate. ATP + L-Glutamate + (S)-2-Aminobutanoate <=> ADP + Orthophosphate + gamma-L-Glutamyl-L-2-aminobutyrate (R10993, EC 6.3.2.2). Catalysed by glutamate---cysteine ligase: gshA (J2N86_06600).
- L-Cysteine <=> Pyruvate. L-Cysteine + H2O <=> Hydrogen sulfide + Pyruvate + Ammonia (R00782, EC 4.4.1.13). Catalysed by cysteine-S-conjugate beta-lyase: J2N86_05410.
- 3-Sulfino-L-alanine => 3-Sulfinylpyruvate. 3-Sulfino-L-alanine + 2-Oxoglutarate <=> 3-Sulfinylpyruvate + L-Glutamate (R02619, EC 2.6.1.1). Catalysed by aspartate aminotransferase: J2N86_13155.
- L-Cysteine <=> Mercaptopyruvate. L-Cysteine + 2-Oxoglutarate <=> Mercaptopyruvate + Glutamate (R00896, EC 2.6.1.1). Catalysed by aspartate aminotransferase: J2N86_13155.
- L-Cysteate <=> 3-Sulfopyruvate. L-Cysteate + 2-Oxoglutarate <=> 3-Sulfopyruvate + L-Glutamate (R02433, EC 2.6.1.1). Catalysed by aspartate aminotransferase: J2N86_13155.
- L-Cystine => Thiocysteine. L-Cystine + H2O <=> Pyruvate + Ammonia + Thiocysteine (R02408, EC 4.4.1.13). Catalysed by cysteine-S-conjugate beta-lyase: J2N86_05410.
- L-Serine => Dehydroalanine. L-Serine <=> Dehydroalanine + H2O (R00590, EC 4.3.1.17). Catalysed by L-serine dehydratase: J2N86_06250; L-serine/L-threonine ammonia-lyase: J2N86_14850, J2N86_15790, J2N86_15940.
- O-Phospho-L-serine <=> 3-Phosphonooxypyruvate. O-Phospho-L-serine + 2-Oxoglutarate <=> 3-Phosphonooxypyruvate + L-Glutamate (R04173, EC 2.6.1.52). Catalysed by phosphoserine aminotransferase: serC (J2N86_09230).
- O-Phospho-L-serine => L-Cysteine. O-Phospho-L-serine + Hydrogen sulfide <=> L-Cysteine + Orthophosphate (R07274, EC 2.5.1.47). Catalysed by cysteine synthase: J2N86_00385.
- (2R)-3-Sulfolactate <=> 3-Sulfopyruvate. (2R)-3-Sulfolactate + NAD+ <=> 3-Sulfopyruvate + NADH + H+ (R07136, EC 1.1.1.37). Catalysed by malate dehydrogenase: J2N86_04320.

This pathway is Cysteine and methionine metabolism - Legionella lytica.
KEGG pathway lly00270
Class: Metabolism > Amino acid metabolism
